Tyrosine metabolism in Cupriavidus basilensis 4G11
Subsystem of EMBL GEMs Cupriavidus basilensis 4G11, a genome-scale metabolic model of Cupriavidus basilensis 4G11. It holds 6 reactions and 9 genes.
The model file names no subsystems; reactions are grouped by the subsystem or pathway that their identifiers have in BiGG, VMH, KEGG or MetaCyc, so a group may be only a fragment of its pathway.

reaction | equation | compartment | EC | gene rule | PMID
34HPPOR: 4 Hydroxyphenylpyruvateoxygen oxidoreductase | 3-(4-Hydroxyphenyl)pyruvate + O2 → CO2 + Homogentisate | cytosol | 1.13.11.27 | WP_043356312.1 | -
HGNTOR: Homogentisateoxygen 1 2 oxidoreductase  decyclizing | O2 + Homogentisate → H+ + 4 Maleylacetoacetate | cytosol | 1.13.11.5 | WP_043355726.1 | -
MACACI: Maleylacetoacetate isomerase | 4 Maleylacetoacetate → 4 Fumarylacetoacetate | cytosol | 5.2.1.2 | WP_043344806.1 or WP_043355527.1 | -
FUMAC: Fumarylacetoacetase | H2O + 4 Fumarylacetoacetate → Acetoacetate + Fumarate + H+ | cytosol | 3.7.1.2 | WP_043346168.1 | -
HHDDI: 2-hydroxyhepta-2,4-diene-1,7-dioate isomerase | 2-Hydroxyhepta-2-4-dienedioate ⇌ 2-Oxohept-3-ene-1,7-dioate | cytosol | - | WP_043342722.1 or WP_043354731.1 | -
OHEDH: 2-oxo-hept-3-ene-1,7-dioate hydratase | H2O + 2-Oxohept-3-ene-1,7-dioate → 2,4-Dihydroxyhept-2-enedioate | cytosol | 4.2.1.- | hpaH [WP_043354739_1] or WP_082054772.1 | -